Pathway: Caprolactam degradation - Shewanella rhizosphaerae
KEGG pathway srhs00930
Organism: Shewanella rhizosphaerae (Prokaryotes > Bacteria > other Gammaproteobacteria > Shewanella)
Derived from the reference map by orthology, which does not show that the pathway is active here.
Class: Metabolism > Xenobiotics biodegradation and metabolism

## Reactions
5-Carboxy-2-pentenoyl-CoA => (3S)-3-Hydroxyadipyl-CoA. 5-Carboxy-2-pentenoyl-CoA + H2O <=> (3S)-3-Hydroxyadipyl-CoA (R06942, EC 4.2.1.17). Catalysed by 3-hydroxyacyl-CoA dehydrogenase / enoyl-CoA hydratase / 3-hydroxybutyryl-CoA epimerase: fadJ (K0I63_12570); 3-hydroxyacyl-CoA dehydrogenase / enoyl-CoA hydratase / 3-hydroxybutyryl-CoA epimerase / enoyl-CoA isomerase: fadB (K0I63_00090).
(3S)-3-Hydroxyadipyl-CoA => 3-Oxoadipyl-CoA. (3S)-3-Hydroxyadipyl-CoA + NAD+ <=> 3-Oxoadipyl-CoA + NADH + H+ (R06941, EC 1.1.1.35). Catalysed by 3-hydroxyacyl-CoA dehydrogenase / enoyl-CoA hydratase / 3-hydroxybutyryl-CoA epimerase: fadJ; 3-hydroxyacyl-CoA dehydrogenase / enoyl-CoA hydratase / 3-hydroxybutyryl-CoA epimerase / enoyl-CoA isomerase: fadB.
